Myo-inositol degradation into D-glucuronate in Paecilomyces variotii

Class: Polyol metabolism. Proteins placed by automatic annotation (unreviewed entries).

Sub-pathway: D-glucuronate from myo-inositol
Step 1 of 1: inositol oxygenase (EC 1.13.99.1). Genes: C8Q69DRAFT_486534 (A0A443HUJ1)
  myo-inositol + O2 = D-glucuronate + H2O + H(+) [RHEA:23696]
